CNBP: predicted functional interactions
Reactome functional interaction network. Organism: Homo sapiens.

CNBP has a predicted functional interaction (classifier score) with DPP4 (0.89), FOXK1 (0.91), H1-2 (0.89), H1-5 (0.89), ING4 (0.89), ING5 (0.89), KARS1 (0.90), KDM4C (0.89), KLF6 (0.91), MAPK14 (0.89), MED21 (0.93), MED6 (0.92), MRPL12 (0.90), NKRF (0.89), NOP2 (0.89), NOP53 (0.89), RIGI (0.89), RPL6 (0.89), RPS6 (0.91), RPS9 (0.89), SUZ12 (0.89), WDR5 (0.89), ZNF184 (0.91), ZNF22 (0.91), ZNF512 (0.91), ZNF689 (0.91), ZNF800 (0.91), ZSCAN25 (0.91).